Fatty acid biosynthesis in Bipolaris victoriae FI3
Subsystem of Bipolaris_victoriae_FI3_GCF_000527765.1-O--70.93649516531909 (zoey-rw/soil_microbe_GEMs), a genome-scale metabolic model of Bipolaris victoriae FI3. It holds 3 reactions and 1 gene.
The model file names no subsystems; reactions are grouped by the subsystem or pathway that their identifiers have in BiGG, VMH, KEGG or MetaCyc, so a group may be only a fragment of its pathway.

1. [acyl-carrier-protein] S-acyltransferase (2.3.1.38|2.3.1.39) (UF01001_M), EC 2.3.1.85, 2.3.1.86, 2.3.1.-
   dodecanoyl-[acp] + coenzyme A(4-) ⇌ holo-[acp] + dodecanoyl-CoA  (mitochondrion)
   Genes: XP_014560452.1
   KEGG R01624

2. [acyl-carrier-protein] S-acyltransferase (2.3.1.38|2.3.1.39) (UF01007_M), EC 2.3.1.85, 2.3.1.86, 2.3.1.-
   octanoyl-[acp] + coenzyme A(4-) ⇌ holo-[acp] + octanoyl-CoA(4-)  (mitochondrion)
   Genes: XP_014560452.1
   KEGG R01624

3. [acyl-carrier-protein] S-acyltransferase (2.3.1.38|2.3.1.39) (UF01007_C), EC 2.3.1.85, 2.3.1.86, 2.3.1.-
   octanoyl-[acp] + coenzyme A(4-) ⇌ holo-[acp] + octanoyl-CoA(4-)  (cytosol)
   Genes: XP_014560452.1
   KEGG R01624